MapMan bin: Solute transport > channels > chloride anion channel (VCCN)
Species: Setaria italica
Database: MapMan bin assignment (PLAZA 5.0)
Identifier: 24.3.8
Parent bin: Solute transport > channels

Genes assigned to this bin (1):
- Seita.9G576300
